MapMan bin: RNA processing > organelle machinery > RNA modification
Species: Calamus simplicifolius
Database: MapMan bin assignment (PLAZA 5.0)
Identifier: 16.11.3
Parent bin: RNA processing > organelle machinery
Child terms with annotated genes: RNA processing > organelle machinery > RNA modification > tRNA modification (2); RNA processing > organelle machinery > RNA modification > rRNA methylation (1); RNA processing > organelle machinery > RNA modification > C-to-U RNA editing (86); RNA processing > organelle machinery > RNA modification > A-to-I RNA editing (3)

RNA processing > organelle machinery > RNA modification > tRNA modification (2):
CALSI_Maker00030205, CALSI_Maker00028776

RNA processing > organelle machinery > RNA modification > rRNA methylation (1):
CALSI_Maker00006200

RNA processing > organelle machinery > RNA modification > C-to-U RNA editing (86):
CALSI_Maker00036251, CALSI_Maker00025848, CALSI_Maker00023378, CALSI_Maker00029139, CALSI_Maker00019586, CALSI_Maker00018893, CALSI_Maker00038339, CALSI_Maker00046142, CALSI_Maker00028332, CALSI_Maker00005973, CALSI_Maker00025626, CALSI_Maker00046339, CALSI_Maker00025672, CALSI_Maker00029333, CALSI_Maker00006169, CALSI_Maker00014365, CALSI_Maker00041950, CALSI_Maker00020363, CALSI_Maker00015267, CALSI_Maker00042677, CALSI_Maker00037907, CALSI_Maker00022549, CALSI_Maker00040060, CALSI_Maker00025126, CALSI_Maker00010348,
CALSI_Maker00018764, CALSI_Maker00047052, CALSI_Maker00010624, CALSI_Maker00001450, CALSI_Maker00035519, CALSI_Maker00030634, CALSI_Maker00003754, CALSI_Maker00012303, CALSI_Maker00027264, CALSI_Maker00015385, CALSI_Maker00022552, CALSI_Maker00047965, CALSI_Maker00043240, CALSI_Maker00011981, CALSI_Maker00036188, CALSI_Maker00000970, CALSI_Maker00030204, CALSI_Maker00040057, CALSI_Maker00014020, CALSI_Maker00013997, CALSI_Maker00026606, CALSI_Maker00018792, CALSI_Maker00017862, CALSI_Maker00030140, CALSI_Maker00018852,
CALSI_Maker00039063, CALSI_Maker00043871, CALSI_Maker00039234, CALSI_Maker00028103, CALSI_Maker00042270, CALSI_Maker00026533, CALSI_Maker00003398, CALSI_Maker00043376, CALSI_Maker00039245, CALSI_Maker00015994, CALSI_Maker00046892, CALSI_Maker00033471, CALSI_Maker00004455, CALSI_Maker00006371, CALSI_Maker00016651, CALSI_Maker00037134, CALSI_Maker00002728, CALSI_Maker00037819, CALSI_Maker00044956, CALSI_Maker00018851, CALSI_Maker00021814, CALSI_Maker00004472, CALSI_Maker00014690, CALSI_Maker00040277, CALSI_Maker00044631,
CALSI_Maker00041585, CALSI_Maker00009157, CALSI_Maker00025153, CALSI_Maker00028262, CALSI_Maker00041792, CALSI_Maker00039701, CALSI_Maker00019923, CALSI_Maker00048938, CALSI_Maker00029069, CALSI_Maker00009857, CALSI_Maker00010207

RNA processing > organelle machinery > RNA modification > A-to-I RNA editing (3):
CALSI_Maker00011172, CALSI_Maker00031173, CALSI_Maker00037056
